Organism: Mycolicibacterium agri. Proteins placed by automatic annotation (unreviewed entries).

Member: apolipoprotein N-acyltransferase (EC 2.3.1.269). Genes: lnt (CQY20_19775, A0A2A7MXU7), lnt (CQY20_06825, A0A2A7NAC4)
  N-terminal S-1,2-diacyl-sn-glyceryl-L-cysteinyl-[lipoprotein] + a glycerophospholipid = N-acyl-S-1,2-diacyl-sn-glyceryl-L-cysteinyl-[lipoprotein] + a 2-acyl-sn-glycero-3-phospholipid + H(+) [RHEA:48228]

Pathway: lipoprotein biosynthesis (N-acyl transfer) (protein modification) in Mycolicibacterium agri.
